Translation factors in Roseitalea porphyridii MA7-20

Genome GCF_004331955.1 (Alphaproteobacteria); 11 of 21 orthologous groups present.

- TufA, Translation elongation factor EF-Tu, a GTPase (COG0050): E0E05_RS08185 (WP_131616265.1, 391 aa)
- Pth, Peptidyl-tRNA hydrolase (COG0193; EC 3.1.1.29): E0E05_RS13750 (WP_131617236.1, 251 aa)
  an N-acyl-L-alpha-aminoacyl-tRNA + H2O = an N-acyl-L-amino acid + a tRNA + H(+)
- PrfA, Protein chain release factor RF1 (COG0216): E0E05_RS15715 (WP_131617557.1, 358 aa)
- Efp, Translation elongation factor P (EF-P)/translation initiation factor 5A (eIF-5A) (COG0231): E0E05_RS14600 (WP_131617381.1, 187 aa)
- Tsf, Translation elongation factor EF-Ts (COG0264): E0E05_RS08715 (WP_131616352.1, 307 aa)
- InfC, Translation initiation factor IF-3 (COG0290): E0E05_RS01385 (WP_131615063.1, 178 aa)
- InfA, Translation initiation factor IF-1 (COG0361): E0E05_RS13390 (WP_039730604.1, 72 aa)
- FusA, Translation elongation factor EF-G, a GTPase (COG0480): E0E05_RS08290 (WP_131616280.1, 696 aa)
- InfB, Translation initiation factor IF-2, a GTPase (COG0532): E0E05_RS03120 (WP_131615393.1, 848 aa)
- PrfB, Protein chain release factor PrfB (COG1186): E0E05_RS01515 (WP_131615089.1, 145 aa), E0E05_RS08515 (WP_131616322.1, 374 aa)
- PrfC, Peptide chain release factor RF-3 (COG4108): E0E05_RS01600 (WP_131615104.1, 531 aa)
Not found in this genome: SUI1 (COG0023), SUI2 (COG1093), GCD2 (COG1184), eRF1 (COG1503), GCD7 (COG1601), TIF6 (COG1976), EFB1 (COG2092), SelB (COG3276), TEF1 (COG5256), GCD11 (COG5257)
